A KEGG organism pathway
Organism: Aquisphaera giovannonii (Prokaryotes > Bacteria > Planctomycetota > Aquisphaera)
The steps and any description are KEGG's general ones. This genome's genes are matched to them by orthology.

Reactions:
* trans-Cinnamate => cis-3-(3-Carboxyethenyl)-3,5-cyclohexadiene-1,2-diol. trans-Cinnamate + Oxygen + NADH + H+ <=> cis-3-(3-Carboxyethenyl)-3,5-cyclohexadiene-1,2-diol + NAD+ (R06783, EC 1.14.12.19). Catalysed by 3-phenylpropionate/trans-cinnamate dioxygenase ferredoxin component: ndoA (OJF2_45800).
* Phenylpropanoate => cis-3-(Carboxy-ethyl)-3,5-cyclo-hexadiene-1,2-diol. Phenylpropanoate + Oxygen + NADH + H+ <=> cis-3-(Carboxy-ethyl)-3,5-cyclo-hexadiene-1,2-diol + NAD+ (R06782, EC 1.14.12.19). Catalysed by 3-phenylpropionate/trans-cinnamate dioxygenase ferredoxin component: ndoA.
* Phenylpyruvate <=> L-Phenylalanine. L-Phenylalanine + 2-Oxoglutarate <=> Phenylpyruvate + L-Glutamate (R00694, EC 2.6.1.1, 2.6.1.9). Catalysed by aspartate aminotransferase: OJF2_55470; histidinol-phosphate aminotransferase: hisC2 (OJF2_43830), hisC (OJF2_60440).
* D-Phenylalanine => Phenylpyruvate. D-Phenylalanine + H2O + Quinone <=> Phenylpyruvate + Ammonia + Hydroquinone (R01374, EC 1.4.5.1). Catalysed by D-amino-acid dehydrogenase: dadA (OJF2_36820).
* D-Phenylalanine <=> Phenylpyruvate. D-Phenylalanine + 2-Oxoglutarate <=> Phenylpyruvate + D-Glutamate (R01582, EC 2.6.1.21). Catalysed by D-alanine transaminase: dat (OJF2_60980).
* L-Phenylalanine => 2-Phenylacetamide. L-Phenylalanine + Oxygen <=> 2-Phenylacetamide + CO2 (R00698, EC 1.11.1.21). Catalysed by catalase-peroxidase: katG (OJF2_18660).
* L-Phenylalanine => Phenethylamine. L-Phenylalanine <=> Phenethylamine + CO2 (R00699, EC 4.1.1.28). Catalysed by aromatic-L-amino-acid/L-tryptophan decarboxylase: ddc (OJF2_33820).
* Phenethylamine <=> Phenylacetaldehyde. Phenethylamine + Oxygen + H2O <=> Phenylacetaldehyde + Ammonia + Hydrogen peroxide (R02613, EC 1.4.3.21, 1.4.3.4). Catalysed by monoamine oxidase: rebO (OJF2_02950); primary-amine oxidase: maoII_1 (OJF2_04330), tynA (OJF2_21070), maoII_2 (OJF2_23320).
* Phenylethyl alcohol <=> Phenylacetaldehyde. Phenylethyl alcohol + NAD+ <=> Phenylacetaldehyde + NADH + H+ (R02611, EC 1.1.1.90). Catalysed by aryl-alcohol dehydrogenase: xylB (OJF2_71420).

The pathway described above: Phenylalanine metabolism - Aquisphaera giovannonii
KEGG pathway agv00360
Class: Metabolism > Amino acid metabolism
